Glycerophospholipid metabolism in Agrobacterium bohemicum

Class: Membrane lipid metabolism. Proteins placed by automatic annotation (unreviewed entries).

Member: glycerol-3-phosphate dehydrogenase [NAD(P)(+)] (EC 1.1.1.94); glycerol-3-phosphate dehydrogenase (NAD(+)) (EC 1.1.1.8). Genes: gpsA (ATO67_06355, A0A135P2M7)
  sn-glycerol 3-phosphate + NAD(+) = dihydroxyacetone phosphate + NADH + H(+) [RHEA:11092]
  sn-glycerol 3-phosphate + NADP(+) = dihydroxyacetone phosphate + NADPH + H(+) [RHEA:11096]
